Nitrogen metabolism - Mirounga leonina (Southern elephant seal)
KEGG pathway mlx00910
Organism: Mirounga leonina (Southern elephant seal) (Eukaryotes > Animals > Mammals > Carnivora)
The steps and any description are KEGG's general ones. This genome's genes are matched to them by orthology.
Class: Metabolism > Energy metabolism

The biological process of the nitrogen cycle is a complex interplay among different microorganisms catalyzing different reactions, where nitrogen is found in various oxidation states ranging from +5 in nitrate to -3 in ammonia. The core nitrogen cycle involves four reduction pathways and two oxidation pathways. Nitrogen fixation is the process of reducing atmospheric molecular nitrogen to ammonia, a biologically useful reduced form incorporated into amino acids and other vital compounds. The ability of fixing atmospheric nitrogen by the nitrogenase enzyme complex is present in restricted prokaryotes (diazotrophs). The other reduction pathways are assimilatory nitrate reduction and dissimilatory nitrate reduction both for conversion to ammonia, and denitrification. Denitrification is a respiration in which nitrate or nitrite is reduced as a terminal electron acceptor under low oxygen or anoxic conditions, producing gaseous nitrogen compounds (N2, NO and N2O) to the atmosphere. The two oxidation pathways are nitrification and anaerobic ammonium oxidation (anammox). Nitrification is the oxidation of ammonia (NH3) with oxygen into nitrite followed by the oxidation of nitrite into nitrate. The first step is performed by ammonia-oxidizing microorganisms (e.g., Nitrosomonas and Nitrosococcus) and the second step by nitrite-oxidizing microorganisms (e.g., Nitrobacter). Anammox is a biochemical process of oxidizing ammonium (NH4+) into dinitrogen gas (N2) using nitrite as an electron acceptor. It occurs in the anammoxosome, a membrane bound compartment inside the cytoplasm, of anammox bacteria (e.g., Planctomycetes).

Reactions
  Ammonia => Carbamoyl phosphate. 2 ATP + Ammonia + CO2 + H2O <=> 2 ADP + Orthophosphate + Carbamoyl phosphate (R00149, EC 6.3.4.16). Catalysed by carbamoyl-phosphate synthase (ammonia): CPS1 (118012083).
  Ammonia => L-Glutamine. ATP + L-Glutamate + Ammonia <=> ADP + Orthophosphate + L-Glutamine (R00253, EC 6.3.1.2). Catalysed by glutamine synthetase: GLUL (118014356).
  L-Glutamate <=> Ammonia. L-Glutamate + NAD+ + H2O <=> 2-Oxoglutarate + Ammonia + NADH + H+ (R00243, EC 1.4.1.3). Catalysed by glutamate dehydrogenase (NAD(P)+): GLUD1 (118022691).
  L-Glutamate <=> Ammonia. L-Glutamate + NADP+ + H2O <=> 2-Oxoglutarate + Ammonia + NADPH + H+ (R00248, EC 1.4.1.3). Catalysed by glutamate dehydrogenase (NAD(P)+): GLUD1.
  CO2 => HCO3-. HCO3- + H+ <=> CO2 + H2O (R10092, EC 4.2.1.1). Catalysed by carbonic anhydrase: 117999749, CA14 (118000297), CA12 (118003634), CA5B (118007004), CA1 (118014740), CA8 (118014851), CA13 (118014978), CA3 (118014980), CA9 (118017971), CA6 (118020347), CA7 (118023702), CA5A (118023841); carbonic anhydrase 2: CA2 (118014981); carbonic anhydrase 4: CA4 (118024661).
